MapMan bin: Cellular respiration > oxidative phosphorylation > ATP synthase complex > membrane MF0 subcomplex > subunit d
Species: Arabidopsis thaliana
Database: MapMan bin assignment (MapMan store resource 532)
Identifier: 2.4.6.1.4
Parent bin: Cellular respiration > oxidative phosphorylation > ATP synthase complex > membrane MF0 subcomplex

Genes assigned to this bin (1):
- ATPQ (ATP synthase D chain)
